Transport, Outer Membrane in Sulfuricella denitrificans skB26
Subsystem of EMBL GEMs Sulfuricella denitrificans skB26, a genome-scale metabolic model of Sulfuricella denitrificans skB26. It holds 19 reactions and 10 genes.
The model file names no subsystems; reactions are grouped by the subsystem or pathway that their identifiers have in BiGG, VMH, KEGG or MetaCyc, so a group may be only a fragment of its pathway.

1. 4-Hydroxybenzoate transport (extracellular) (4HBZtex)
   4-Hydroxybenzoate [extracellular space] <-> 4-Hydroxybenzoate [periplasm]
   Genes: WP_009205949.1

2. Arsenate transporter (extracellular to periplasm) (ASO4tex)
   Arsenate [extracellular space] <-> Arsenate [periplasm]
   Genes: WP_009205949.1

3. CHOLS LPAREN ex RPAREN (CHOLS_ex)
   Choline sulfate [extracellular space] <-> Choline sulfate [periplasm]
   Genes: WP_009206167.1

4. Fatty acid (dodecanoate) transport via facilitated irreversible diffusion (extracellular to periplasm) (DDCAtexi)
   Dodecanoate (n-C12:0) [extracellular space] -> Dodecanoate (n-C12:0) [periplasm]
   Genes: WP_009205276.1

5. Fe-enterobactin transport via ton system (extracellular) (FEENTERtonex)
   Fe-enterobactin [extracellular space] + H+ [periplasm] -> H+ [cytosol] + Fe-enterobactin [periplasm]
   Genes: WP_009206536.1 and WP_009206537.1 and WP_009207701.1

6. Guanine transport via diffusion (extracellular to periplasm) (GUAtex)
   Guanine [extracellular space] <-> Guanine [periplasm]
   Genes: WP_009205949.1

7. Hexadecanoate transport via facilitated irreversible diffusion (extracellular to periplasm) (HDCAtexi)
   Hexadecanoate (n-C16:0) [extracellular space] -> Hexadecanoate (n-C16:0) [periplasm]
   Genes: WP_009205276.1

8. Hexadecenoate transport via facilitated irreversible diffusion (extracellular to periplasm) (HDCEAtexi)
   Hexadecenoate (n-C16:1) [extracellular space] -> Hexadecenoate (n-C16:1) [periplasm]
   Genes: WP_009205276.1

9. 4-hydroxyphenylacetate transport via diffusion (extracellular to periplasm) (HPAtex)
   4-Hydroxyphenylacetate [extracellular space] <-> 4-Hydroxyphenylacetate [periplasm]
   Genes: WP_009206125.1

10. KDO(2)-lipid IV A transport via vector (periplasm to extracellular) (K2L4Atex)
   KDO(2)-lipid IV(A) [periplasm] -> KDO(2)-lipid IV(A) [extracellular space]

11. Octadecanoate transport via facilitated irreversible diffusion (extracellular to periplasm) (OCDCAtexi)
   Octadecanoate (n-C18:0) [extracellular space] -> Octadecanoate (n-C18:0) [periplasm]
   Genes: WP_009205276.1

12. Octadecenoate (n-C18:1) transport via facilitated irreversible diffusion (extracellular to periplasm) (OCDCEAtexi)
   Octadecenoate (n-C18:1) [extracellular space] -> Octadecenoate (n-C18:1) [periplasm]
   Genes: WP_009205276.1

13. Toluene  outer membrane porin transport (TOLtex)
   Toluene [extracellular space] <-> Toluene [periplasm]
   Genes: WP_009205276.1 or WP_009205949.1

14. Tetradecanoate transport via facilitated irreversible diffusion (extracellular to periplasm) (TTDCAtexi)
   Tetradecanoate (n-C14:0) [extracellular space] -> Tetradecanoate (n-C14:0) [periplasm]
   Genes: WP_009205276.1

15. Tetradecenoate transport via facilitated irreversible diffusion (extracellular to periplasm) (TTDCEAtexi)
   Tetradecenoate (n-C14:1) [extracellular space] -> Tetradecenoate (n-C14:1) [periplasm]
   Genes: WP_009205276.1

16. Novobiocin transport via diffusion (extracellular to periplasm) (NOVBCNtex)
   Novobiocin [extracellular space] <-> Novobiocin [periplasm]
   Genes: none (spontaneous)

17. Novobiocin transport via TolC system (NOVBCNtpp)
   H+ [periplasm] + Novobiocin [periplasm] -> H+ [cytosol] + Novobiocin [extracellular space]
   Genes: WP_009205537.1 and WP_009207322.1 and WP_023506904.1

18. Rifampin transport via diffusion (extracellular to periplasm) (RFAMPtex)
   Rifampin [extracellular space] <-> Rifampin [periplasm]
   Genes: none (spontaneous)

19. Rifampin transport via TolC system (RFAMPtpp)
   H+ [periplasm] + Rifampin [periplasm] -> H+ [cytosol] + Rifampin [extracellular space]
   Genes: WP_009205537.1 and WP_009207322.1 and WP_023506904.1